Organism: Saccharum spontaneum
Source: MapMan bin assignment (PLAZA 5.0) (part 2 of 2)

Sphingolipid biosynthesis, continued:
Sspon.05G0006490-4D, Sspon.02G0019350-4D, Sspon.04G0035570-1P, Sspon.02G0028570-1A, Sspon.05G0007040-3C, Sspon.02G0032150-3C, Sspon.03G0002650-1A, Sspon.04G0009600-3C, Sspon.01G0037320-1P, Sspon.08G0011220-4D, Sspon.03G0002650-1P, Sspon.07G0003160-1P, Sspon.04G0023670-2C, Sspon.01G0029630-2D, Sspon.02G0032150-1A, Sspon.02G0019350-2B, Sspon.04G0009600-4D, Sspon.04G0023670-3D, Sspon.04G0006950-3D, Sspon.04G0005540-2B, Sspon.05G0024240-3D, Sspon.03G0003320-2C, Sspon.02G0019350-1A

Phytosterol biosynthesis (148):
Sspon.06G0015820-2C, Sspon.02G0018900-3C, Sspon.06G0015790-1A, Sspon.07G0014150-2B, Sspon.05G0025030-2C, Sspon.03G0018150-1A, Sspon.03G0018170-1P, Sspon.04G0030830-1C, Sspon.03G0019750-2B, Sspon.01G0060950-1D, Sspon.05G0009720-1A, Sspon.01G0011910-3C, Sspon.03G0010550-1A, Sspon.01G0011910-1A, Sspon.06G0015790-1T, Sspon.01G0024660-1A, Sspon.02G0004950-2B, Sspon.07G0014150-1P, Sspon.03G0018170-3C, Sspon.06G0015820-1A, Sspon.01G0024680-1A, Sspon.02G0019980-1A, Sspon.01G0011890-1A, Sspon.03G0010550-2C, Sspon.02G0032300-3C,
Sspon.02G0016590-3D, Sspon.01G0019380-1A, Sspon.01G0011970-2C, Sspon.08G0000430-2P, Sspon.06G0006860-3D, Sspon.07G0017770-2B, Sspon.05G0025030-1P, Sspon.05G0027560-3D, Sspon.03G0004040-1A, Sspon.02G0018900-4D, Sspon.01G0024660-2B, Sspon.05G0013500-2P, Sspon.01G0030790-2B, Sspon.07G0014150-3D, Sspon.01G0024660-1P, Sspon.04G0021540-2C, Sspon.06G0006860-2B, Sspon.01G0011900-2B, Sspon.03G0019750-3C, Sspon.05G0013500-1A, Sspon.01G0057140-1C, Sspon.03G0023820-3D, Sspon.08G0004650-2D, Sspon.07G0017770-1A, Sspon.08G0004230-1A,
Sspon.06G0015800-1A, Sspon.01G0013870-4D, Sspon.08G0000430-1A, Sspon.07G0017770-4D, Sspon.01G0001280-1A, Sspon.06G0015790-2C, Sspon.01G0013870-1A, Sspon.02G0032300-1A, Sspon.01G0012060-1A, Sspon.01G0011970-1A, Sspon.02G0032300-2B, Sspon.03G0019750-1A, Sspon.06G0009380-2B, Sspon.03G0018160-4D, Sspon.02G0016590-2C, Sspon.01G0002050-4D, Sspon.01G0034490-2C, Sspon.01G0034490-1B, Sspon.01G0011890-2B, Sspon.01G0024660-3C, Sspon.03G0032060-2D, Sspon.06G0006860-1P, Sspon.01G0002050-3C, Sspon.07G0012150-2B, Sspon.02G0023730-1A,
Sspon.01G0061830-1D, Sspon.06G0027570-1B, Sspon.03G0018170-3T, Sspon.01G0002050-2B, Sspon.01G0002050-1A, Sspon.02G0030850-2C, Sspon.01G0013870-3C, Sspon.07G0017770-3C, Sspon.01G0019380-2C, Sspon.03G0002160-1P, Sspon.08G0000430-2B, Sspon.07G0014560-4D, Sspon.02G0010190-1T, Sspon.01G0011890-1P, Sspon.01G0053100-1C, Sspon.04G0030830-1P, Sspon.07G0014560-1A, Sspon.07G0001360-2B, Sspon.06G0006860-1A, Sspon.03G0002160-1A, Sspon.02G0023840-1A, Sspon.08G0000430-3C, Sspon.01G0013870-2B, Sspon.08G0004660-1A, Sspon.03G0023820-2C,
Sspon.01G0001280-2B, Sspon.07G0012150-3D, Sspon.03G0018160-2B, Sspon.05G0027560-1T, Sspon.05G0027560-2C, Sspon.02G0010190-1A, Sspon.03G0018170-2B, Sspon.01G0011890-2P, Sspon.01G0011910-4D, Sspon.01G0011900-1A, Sspon.07G0014560-2B, Sspon.01G0012060-2B, Sspon.05G0025030-3D, Sspon.06G0031950-1C, Sspon.02G0030850-3D, Sspon.06G0031950-2D, Sspon.04G0021540-1B, Sspon.01G0054900-2D, Sspon.01G0001280-3C, Sspon.02G0023730-2D, Sspon.01G0018910-2B, Sspon.05G0025030-1B, Sspon.01G0001280-4D, Sspon.07G0014150-1A, Sspon.02G0016590-1A,
Sspon.05G0013500-1P, Sspon.04G0021520-2C, Sspon.03G0018170-1T, Sspon.05G0027560-1B, Sspon.03G0032060-1B, Sspon.05G0013500-2D, Sspon.08G0028420-1D, Sspon.03G0019750-4D, Sspon.03G0018160-1A, Sspon.03G0018160-3C, Sspon.03G0035350-1B, Sspon.01G0012220-1A, Sspon.02G0019980-2B, Sspon.08G0000430-1P, Sspon.01G0050560-2D, Sspon.07G0012150-1A, Sspon.02G0018900-2B, Sspon.08G0004650-1A, Sspon.06G0035860-1D, Sspon.08G0004650-1P, Sspon.05G0009720-2C, Sspon.01G0054900-1C, Sspon.03G0023820-1A

A biosynthesis (18):
Sspon.01G0036200-1B, Sspon.01G0036200-2C, Sspon.01G0036200-3D, Sspon.02G0019010-1A, Sspon.02G0019010-2B, Sspon.02G0019010-3C, Sspon.02G0019010-4D, Sspon.02G0030410-1A, Sspon.02G0030410-2C, Sspon.03G0006330-1A, Sspon.03G0006330-2D, Sspon.03G0007510-1A, Sspon.03G0007510-2D, Sspon.03G0029370-1B, Sspon.03G0029370-2C, Sspon.03G0029370-3D, Sspon.03G0031350-1B, Sspon.03G0031350-2D

Degradation (396):
Sspon.01G0001110-2B, Sspon.01G0002150-1A, Sspon.01G0002150-1P, Sspon.01G0002150-2B, Sspon.01G0002150-3C, Sspon.01G0002150-4D, Sspon.01G0006720-1A, Sspon.01G0006720-1P, Sspon.01G0006720-2C, Sspon.01G0006720-3D, Sspon.01G0008160-1A, Sspon.01G0008160-2C, Sspon.01G0008170-1A, Sspon.01G0011540-1A, Sspon.01G0011540-1P, Sspon.01G0011540-2C, Sspon.01G0011540-2P, Sspon.01G0011540-3D, Sspon.01G0011560-1A, Sspon.01G0011560-2C, Sspon.01G0016100-1A, Sspon.01G0016100-2B, Sspon.01G0016100-3C, Sspon.01G0019000-1A, Sspon.01G0019000-2B,
Sspon.01G0019260-2B, Sspon.01G0019260-3D, Sspon.01G0019280-1A, Sspon.01G0019280-2C, Sspon.01G0023910-1A, Sspon.01G0023910-1P, Sspon.01G0023910-2B, Sspon.01G0023910-3C, Sspon.01G0023910-4D, Sspon.01G0023930-1A, Sspon.01G0023930-1P, Sspon.01G0023930-2B, Sspon.01G0023930-3C, Sspon.01G0029050-1A, Sspon.01G0029050-2B, Sspon.01G0029560-1A, Sspon.01G0029560-1P, Sspon.01G0029560-2B, Sspon.01G0029560-2P, Sspon.01G0029560-3D, Sspon.01G0029560-3P, Sspon.01G0031140-1A, Sspon.01G0031140-1P, Sspon.01G0031140-2D, Sspon.01G0031610-1A,
Sspon.01G0031610-2B, Sspon.01G0031610-3D, Sspon.01G0033270-1A, Sspon.01G0033270-1P, Sspon.01G0033270-2D, Sspon.01G0038870-1B, Sspon.01G0038870-2C, Sspon.01G0038870-3D, Sspon.01G0039470-1B, Sspon.01G0039470-1P, Sspon.01G0039470-2D, Sspon.01G0039490-1B, Sspon.01G0047180-1B, Sspon.01G0047180-1P, Sspon.01G0047180-2C, Sspon.01G0052490-1C, Sspon.01G0054760-1C, Sspon.01G0054780-1C, Sspon.01G0056560-1C, Sspon.01G0056560-2D, Sspon.01G0060780-1D, Sspon.02G0001120-1A, Sspon.02G0001120-2B, Sspon.02G0001120-3D, Sspon.02G0004300-1A,
Sspon.02G0004300-1P, Sspon.02G0005110-1A, Sspon.02G0005270-3D, Sspon.02G0006430-1A, Sspon.02G0006430-2B, Sspon.02G0006430-3D, Sspon.02G0008690-1A, Sspon.02G0008690-2B, Sspon.02G0008690-4D, Sspon.02G0008890-1A, Sspon.02G0008890-1P, Sspon.02G0008890-2C, Sspon.02G0008890-3D, Sspon.02G0021080-1P, Sspon.02G0024270-1A, Sspon.02G0024270-1P, Sspon.02G0026780-1A, Sspon.02G0028340-1A, Sspon.02G0028340-2B, Sspon.02G0031010-1A, Sspon.02G0031010-1T, Sspon.02G0031010-3D, Sspon.02G0032270-1A, Sspon.02G0032270-2C, Sspon.02G0033950-1B,
Sspon.02G0033950-2C, Sspon.02G0036640-1B, Sspon.02G0036640-2D, Sspon.02G0040030-1B, Sspon.02G0040030-2D, Sspon.02G0045710-1B, Sspon.02G0045710-2D, Sspon.02G0048670-2D, Sspon.02G0050450-1C, Sspon.02G0050460-1C, Sspon.02G0052850-1C, Sspon.02G0058550-1D, Sspon.03G0000180-1A, Sspon.03G0000180-2C, Sspon.03G0000180-3D, Sspon.03G0001050-1A, Sspon.03G0001050-2D, Sspon.03G0001050-2P, Sspon.03G0001120-2B, Sspon.03G0002780-3C, Sspon.03G0003420-1A, Sspon.03G0003420-2D, Sspon.03G0004260-1A, Sspon.03G0004260-1P, Sspon.03G0004260-2C,
Sspon.03G0004810-1A, Sspon.03G0004810-2D, Sspon.03G0005360-1A, Sspon.03G0005360-3D, Sspon.03G0005930-1A, Sspon.03G0005930-2C, Sspon.03G0005930-3D, Sspon.03G0007840-1A, Sspon.03G0007840-3D, Sspon.03G0008740-1A, Sspon.03G0008740-1P, Sspon.03G0010170-1A, Sspon.03G0010170-2B, Sspon.03G0010170-3C, Sspon.03G0010190-2D, Sspon.03G0010990-1A, Sspon.03G0010990-1P, Sspon.03G0010990-2D, Sspon.03G0014480-1A, Sspon.03G0014480-2B, Sspon.03G0014490-1A, Sspon.03G0014490-1T, Sspon.03G0014490-2C, Sspon.03G0015240-1A, Sspon.03G0015240-2B,
Sspon.03G0015240-3C, Sspon.03G0015390-1A, Sspon.03G0015390-1P, Sspon.03G0015390-2P, Sspon.03G0015390-3C, Sspon.03G0017520-1A, Sspon.03G0017520-2B, Sspon.03G0017520-3C, Sspon.03G0017520-4D, Sspon.03G0018070-1A, Sspon.03G0018070-2B, Sspon.03G0018070-3C, Sspon.03G0018070-4D, Sspon.03G0021150-1A, Sspon.03G0021150-1P, Sspon.03G0021150-2B, Sspon.03G0021150-3C, Sspon.03G0021150-4D, Sspon.03G0021880-2B, Sspon.03G0021910-1A, Sspon.03G0021910-2B, Sspon.03G0021910-3D, Sspon.03G0023780-1A, Sspon.03G0023780-2B, Sspon.03G0023780-3C,
Sspon.03G0023780-4D, Sspon.03G0026090-1B, Sspon.03G0026090-3D, Sspon.03G0026300-1B, Sspon.03G0026300-1P, Sspon.03G0026300-2C, Sspon.03G0026980-1B, Sspon.03G0026980-2C, Sspon.03G0026980-3D, Sspon.03G0026990-1B, Sspon.03G0028740-1B, Sspon.03G0028740-1P, Sspon.03G0028740-1T, Sspon.03G0028740-2C, Sspon.03G0028740-2P, Sspon.03G0028740-3D, Sspon.03G0028750-1B, Sspon.03G0032410-1B, Sspon.03G0032410-1P, Sspon.03G0032410-2C, Sspon.03G0035230-1B, Sspon.03G0035230-2C, Sspon.03G0035240-1B, Sspon.03G0036930-1B, Sspon.03G0036940-1B,
Sspon.03G0036940-2C, Sspon.03G0036950-1B, Sspon.03G0036950-2C, Sspon.03G0042410-1C, Sspon.03G0047500-1D, Sspon.04G0002670-1A, Sspon.04G0007040-1A, Sspon.04G0007040-1P, Sspon.04G0007040-2C, Sspon.04G0013020-1A, Sspon.04G0013020-2B, Sspon.04G0013020-3D, Sspon.04G0014600-1A, Sspon.04G0014600-2B, Sspon.04G0014600-3C, Sspon.04G0015540-3P, Sspon.04G0023900-1B, Sspon.04G0023900-2C, Sspon.04G0023900-3D, Sspon.04G0030660-1C, Sspon.04G0030660-1P, Sspon.04G0030660-2D, Sspon.04G0034970-1D, Sspon.04G0034970-1P, Sspon.04G0034970-2P,
Sspon.05G0001990-1A, Sspon.05G0001990-2D, Sspon.05G0002420-1A, Sspon.05G0002420-2B, Sspon.05G0002420-3D, Sspon.05G0002640-1A, Sspon.05G0002640-1P, Sspon.05G0002640-2D, Sspon.05G0005680-1A, Sspon.05G0005680-2B, Sspon.05G0005680-3C, Sspon.05G0005680-4D, Sspon.05G0005690-1A, Sspon.05G0005690-1P, Sspon.05G0005690-2B, Sspon.05G0005690-3C, Sspon.05G0005690-4D, Sspon.05G0008290-1A, Sspon.05G0008290-2B, Sspon.05G0008290-3C, Sspon.05G0008290-4D, Sspon.05G0013360-1A, Sspon.05G0013360-2B, Sspon.05G0013400-1A, Sspon.05G0013400-2D,
Sspon.05G0013810-1A, Sspon.05G0013810-2C, Sspon.05G0013810-3D, Sspon.05G0014880-1A, Sspon.05G0014880-2C, Sspon.05G0015490-1A, Sspon.05G0015490-2D, Sspon.05G0016860-2B, Sspon.05G0016860-3D, Sspon.05G0017420-1A, Sspon.05G0017420-2D, Sspon.05G0019710-1P, Sspon.05G0021690-1A, Sspon.05G0021690-1P, Sspon.05G0021690-2C, Sspon.05G0021690-2P, Sspon.05G0021730-1A, Sspon.05G0021730-2C, Sspon.05G0025170-1B, Sspon.05G0030070-1B, Sspon.05G0030070-2C, Sspon.05G0030070-3D, Sspon.05G0033920-1C, Sspon.05G0036150-1C, Sspon.05G0036660-1C,
Sspon.06G0002640-1A, Sspon.06G0002640-2B, Sspon.06G0002640-3C, Sspon.06G0002640-4D, Sspon.06G0004830-1A, Sspon.06G0004830-2C, Sspon.06G0004830-3D, Sspon.06G0004840-1P, Sspon.06G0004840-1T, Sspon.06G0004840-2P, Sspon.06G0004840-3P, Sspon.06G0004840-4D, Sspon.06G0004840-4P, Sspon.06G0008370-1A, Sspon.06G0008370-2B, Sspon.06G0008450-1A, Sspon.06G0008450-2B, Sspon.06G0008450-3C, Sspon.06G0009770-4D, Sspon.06G0009790-1A, Sspon.06G0013070-1A, Sspon.06G0013070-2D, Sspon.06G0015130-1A, Sspon.06G0016350-1A, Sspon.06G0016350-2C,
Sspon.06G0016350-3D, Sspon.06G0016830-1A, Sspon.06G0016830-1P, Sspon.06G0016830-2B, Sspon.06G0016830-3D, Sspon.06G0017110-1P, Sspon.06G0017110-2C, Sspon.06G0017110-3D, Sspon.06G0017120-1A, Sspon.06G0017120-2C, Sspon.06G0017130-1A, Sspon.06G0017130-2C, Sspon.06G0017130-3D, Sspon.06G0017440-1A, Sspon.06G0021110-1B, Sspon.06G0021110-2C, Sspon.06G0021110-3D, Sspon.06G0023260-1B, Sspon.06G0023260-1P, Sspon.06G0023260-2C, Sspon.06G0023260-3D, Sspon.06G0024600-1B, Sspon.06G0024600-2C, Sspon.06G0025350-1B, Sspon.06G0025350-2D,
Sspon.06G0025760-1B, Sspon.06G0030600-1C, Sspon.06G0030600-1T, Sspon.06G0030600-2D, Sspon.06G0030920-1C, Sspon.06G0030920-2D, Sspon.06G0032420-1C, Sspon.06G0032420-2D, Sspon.06G0035800-1D, Sspon.07G0005050-1A, Sspon.07G0008720-1A, Sspon.07G0008720-2B, Sspon.07G0008720-3D, Sspon.07G0009580-2B, Sspon.07G0009640-1A, Sspon.07G0009640-2B, Sspon.07G0009640-3C, Sspon.07G0009700-1A, Sspon.07G0009700-1P, Sspon.07G0009700-2B, Sspon.07G0009700-4D, Sspon.07G0011890-1A, Sspon.07G0011890-2D, Sspon.07G0012160-1A, Sspon.07G0012160-2C,
Sspon.07G0012170-2B, Sspon.07G0012320-1A, Sspon.07G0015330-1A, Sspon.07G0015330-2B, Sspon.07G0015350-1P, Sspon.07G0015350-2B, Sspon.07G0015350-2P, Sspon.07G0015350-3C, Sspon.07G0015350-3P, Sspon.07G0015350-4D, Sspon.07G0015360-1A, Sspon.07G0015390-1A, Sspon.07G0015390-1P, Sspon.07G0015390-2P, Sspon.07G0021430-1B, Sspon.07G0021430-2C, Sspon.07G0021430-3D, Sspon.07G0025990-1B, Sspon.07G0025990-2C, Sspon.07G0025990-3D, Sspon.07G0026120-1B, Sspon.07G0026120-1P, Sspon.07G0026120-2D, Sspon.07G0027280-2C, Sspon.07G0027290-1B,
Sspon.07G0031570-1C, Sspon.07G0033490-1C, Sspon.07G0033490-2D, Sspon.07G0035940-1D, Sspon.07G0037370-1D, Sspon.08G0003900-1A, Sspon.08G0003900-3C, Sspon.08G0006320-1A, Sspon.08G0006320-2B, Sspon.08G0006320-3C, Sspon.08G0011900-1A, Sspon.08G0011900-1P, Sspon.08G0011900-2B, Sspon.08G0011900-3C, Sspon.08G0011900-4D, Sspon.08G0014340-1A, Sspon.08G0014340-2D, Sspon.08G0016230-1A, Sspon.08G0019570-2C, Sspon.08G0019580-1B, Sspon.08G0026090-1C

Trafficking (124):
Sspon.01G0001150-1A, Sspon.01G0001150-2D, Sspon.01G0008720-1A, Sspon.01G0009040-1A, Sspon.01G0009040-1P, Sspon.01G0009040-2D, Sspon.01G0015350-1A, Sspon.01G0015350-3C, Sspon.01G0015350-4D, Sspon.01G0017780-1A, Sspon.01G0022200-1A, Sspon.01G0029710-1A, Sspon.01G0029710-1P, Sspon.01G0029710-2P, Sspon.01G0029710-3P, Sspon.01G0035390-1B, Sspon.01G0038430-1B, Sspon.01G0038430-1P, Sspon.01G0038430-2D, Sspon.01G0043100-1B, Sspon.01G0043100-2C, Sspon.01G0043100-3D, Sspon.01G0044570-1B, Sspon.01G0044570-2C, Sspon.01G0044570-3D,
Sspon.01G0051840-1C, Sspon.01G0051840-1P, Sspon.01G0051840-2D, Sspon.01G0051840-2P, Sspon.01G0059790-1D, Sspon.02G0006570-1A, Sspon.02G0006570-2C, Sspon.02G0006570-3D, Sspon.02G0007860-1A, Sspon.02G0007860-1P, Sspon.02G0007860-2B, Sspon.02G0007860-3D, Sspon.02G0009070-1A, Sspon.02G0018990-1A, Sspon.02G0018990-2C, Sspon.02G0018990-3D, Sspon.02G0023660-1A, Sspon.02G0023660-1T, Sspon.02G0023660-2B, Sspon.02G0023660-3C, Sspon.02G0023660-4D, Sspon.02G0027390-1A, Sspon.02G0027390-2C, Sspon.02G0027640-1A, Sspon.02G0027640-2D,
Sspon.02G0034440-1B, Sspon.02G0035920-1B, Sspon.03G0003730-1A, Sspon.03G0003730-2B, Sspon.03G0003730-3C, Sspon.03G0003740-1A, Sspon.03G0003760-4D, Sspon.03G0016570-1A, Sspon.03G0016570-2B, Sspon.03G0016570-3C, Sspon.03G0025670-1B, Sspon.03G0025670-1P, Sspon.03G0025670-2C, Sspon.03G0025740-1B, Sspon.03G0025740-2C, Sspon.03G0025740-3D, Sspon.03G0028670-1B, Sspon.03G0041380-1C, Sspon.04G0017260-1A, Sspon.04G0017260-1P, Sspon.04G0017260-2B, Sspon.04G0017260-2P, Sspon.04G0017260-3C, Sspon.04G0017260-3P, Sspon.04G0017260-4D,
Sspon.05G0004050-1A, Sspon.05G0004050-2C, Sspon.05G0004050-3D, Sspon.05G0005660-1A, Sspon.05G0005660-2C, Sspon.05G0005660-3D, Sspon.05G0009360-1A, Sspon.05G0009360-2B, Sspon.05G0009360-3C, Sspon.05G0013910-1A, Sspon.05G0018550-1A, Sspon.05G0018550-1P, Sspon.05G0018550-2B, Sspon.05G0018550-3C, Sspon.05G0018550-4D, Sspon.05G0020530-1A, Sspon.05G0020530-1T, Sspon.05G0020530-4D, Sspon.05G0026680-1B, Sspon.05G0026680-2D, Sspon.06G0006850-1A, Sspon.06G0007110-1A, Sspon.06G0007110-2B, Sspon.06G0007110-3D, Sspon.06G0029520-1C,
Sspon.06G0029520-1T, Sspon.06G0029520-2D, Sspon.07G0016090-1A, Sspon.07G0016460-1A, Sspon.07G0016460-2C, Sspon.07G0019220-1A, Sspon.07G0019220-2C, Sspon.07G0022450-1B, Sspon.07G0022450-2D, Sspon.07G0033720-1C, Sspon.07G0033720-2D, Sspon.07G0033730-1C, Sspon.08G0003370-1A, Sspon.08G0003370-2B, Sspon.08G0003370-4D, Sspon.08G0005290-1A, Sspon.08G0005290-1P, Sspon.08G0005290-2B, Sspon.08G0005290-3C, Sspon.08G0005290-4D, Sspon.08G0026890-1C, Sspon.08G0026890-1P, Sspon.08G0026890-2D, Sspon.08G0026900-2D

Droplet-associated activities (76):
Sspon.01G0007710-1A, Sspon.01G0007710-2B, Sspon.01G0007710-3D, Sspon.01G0022290-1A, Sspon.01G0022290-2B, Sspon.01G0022290-3C, Sspon.01G0032420-1A, Sspon.01G0032420-2D, Sspon.01G0054380-1C, Sspon.01G0054380-2D, Sspon.01G0056570-1C, Sspon.01G0056570-2D, Sspon.02G0001270-1A, Sspon.02G0001270-1P, Sspon.02G0001270-2D, Sspon.02G0002400-1A, Sspon.02G0002400-1P, Sspon.02G0002400-2C, Sspon.02G0002410-1A, Sspon.02G0002410-2B, Sspon.02G0009240-1A, Sspon.02G0009240-1P, Sspon.02G0009240-2B, Sspon.02G0009240-3C, Sspon.02G0009240-4D,
Sspon.02G0028900-1A, Sspon.02G0028900-1P, Sspon.02G0028900-2B, Sspon.03G0007240-1A, Sspon.03G0007240-2D, Sspon.03G0032100-1B, Sspon.03G0032100-2C, Sspon.04G0004080-1A, Sspon.04G0004080-2C, Sspon.04G0004080-3D, Sspon.04G0004090-1A, Sspon.04G0004090-1P, Sspon.04G0004090-2D, Sspon.04G0006260-1A, Sspon.04G0006260-2D, Sspon.04G0032870-1C, Sspon.04G0032870-2D, Sspon.05G0005940-1A, Sspon.05G0005940-2C, Sspon.05G0007230-1A, Sspon.05G0007230-2B, Sspon.05G0012710-1A, Sspon.05G0012710-2B, Sspon.05G0012720-1A, Sspon.05G0012720-2B,
Sspon.05G0012720-3D, Sspon.05G0019600-1A, Sspon.05G0029930-1B, Sspon.05G0029930-2D, Sspon.05G0032150-1C, Sspon.05G0032150-2D, Sspon.05G0033420-1C, Sspon.06G0006230-1A, Sspon.06G0006230-2B, Sspon.06G0006230-3C, Sspon.06G0006230-4D, Sspon.06G0014350-1A, Sspon.06G0014350-1T, Sspon.06G0014350-2B, Sspon.06G0014350-3D, Sspon.07G0001540-1A, Sspon.07G0001540-2B, Sspon.07G0001540-3C, Sspon.07G0012920-1A, Sspon.07G0012920-2B, Sspon.07G0012920-3D, Sspon.08G0010570-1A, Sspon.08G0010570-2B, Sspon.08G0010590-1A, Sspon.08G0010610-1A,
Sspon.08G0029530-1D

MapMan bin: Lipid metabolism
Identifier: 5
Child terms with annotated genes: Lipid metabolism > fatty acid biosynthesis (392); Lipid metabolism > glycerolipid biosynthesis (289); Lipid metabolism > galactolipid and sulfolipid biosynthesis (52); Lipid metabolism > sphingolipid biosynthesis (123); Lipid metabolism > phytosterol biosynthesis (148); Lipid metabolism > lipid A biosynthesis (18); Lipid metabolism > lipid degradation (396); Lipid metabolism > lipid trafficking (124); Lipid metabolism > lipid droplet-associated activities (76)
